Quorum sensing - Thioalkalivibrio versutus
KEGG pathway tvr02024
Organism: Thioalkalivibrio versutus (Prokaryotes > Bacteria > other Gammaproteobacteria > Thioalkalivibrio)
The steps and any description are KEGG's general ones. This genome's genes are matched to them by orthology.
Class: Cellular Processes > Cellular community - prokaryotes

## Interactions and regulation (reference wiring, genes placed by orthology)
TVD_04520 [crp]/TVD_12480 [crp] induces expression of TVD_00780 [zur].

## Genes
TVD_11440: RNA-binding protein Hfq [K03666]
TVD_12510: anthranilate synthase component I [K01657; EC 4.1.3.27]
TVD_12500: anthranilate synthase component II [K01658; EC 4.1.3.27]
TVD_01965: phospho-2-dehydro-3-deoxyheptonate aldolase [K01626; EC 2.5.1.54]
TVD_09795: AMP-dependent synthetase [K01897; EC 6.2.1.3]
TVD_04520: cyclic nucleotide-binding protein [K10914]
TVD_12480: cyclic AMP receptor protein [K10914]
TVD_00780: transcriptional regulator [K09823]
TVD_05755: GTP cyclohydrolase [K01497; EC 3.5.4.25]
TVD_04245: riboflavin biosynthesis protein RibD [K11752; EC 3.5.4.26, 1.1.1.193]
TVD_09230: transporter [K18139]
TVD_10305: ABC transporter substrate-binding protein [K02035]
TVD_10300: ABC transporter permease [K02033]
TVD_10295: ABC transporter permease [K02034]
TVD_10290: ABC transporter ATP-binding protein [K02031, K02032]
TVD_13515: membrane protein insertase [K03217]
TVD_02295: preprotein translocase subunit SecE [K03073]
TVD_03575: preprotein translocase subunit SecG [K03075]
secY (TVD_02460): preprotein translocase subunit SecY [K03076]
TVD_05630: preprotein translocase subunit YidC [K03210]
secA (TVD_02230): preprotein translocase subunit SecA [K03070; EC 7.4.2.8]
TVD_12800: cell division protein FtsY [K03110]
TVD_11260: preprotein translocase subunit SecB [K03071]
TVD_11785: signal recognition particle [K03106; EC 3.6.5.4]
TVD_01030: hypothetical protein [K20528]
